L-methionine biosynthesis via de novo pathway in Niabella drilacis

Class: Amino-acid biosynthesis. Proteins placed by automatic annotation (unreviewed entries).

Sub-pathway: L-homocysteine from O-succinyl-L-homoserine
Step 1 of 1. Genes: metZ (SAMN04487894_11251, A0A1G6WWE0)
  O-succinyl-L-homoserine + hydrogen sulfide = L-homocysteine + succinate [RHEA:27826]

Sub-pathway: L-homoserine from L-aspartate
Step 1 of 3: aspartate kinase (EC 2.7.2.4). Genes: SAMN04487894_102110 (A0A1G6KUJ0), SAMN04487894_11841 (A0A1G6ZGF4)
  L-aspartate + ATP = 4-phospho-L-aspartate + ADP [RHEA:23776]
Step 1 of 3: aspartate kinase (EC 2.7.2.4); homoserine dehydrogenase (EC 1.1.1.3). Genes: SAMN04487894_10793 (A0A1G6T4U8)
  L-aspartate + ATP = 4-phospho-L-aspartate + ADP [RHEA:23776]
  L-homoserine + NAD(+) = L-aspartate 4-semialdehyde + NADH + H(+) [RHEA:15757]
  L-homoserine + NADP(+) = L-aspartate 4-semialdehyde + NADPH + H(+) [RHEA:15761]
Step 2 of 3: aspartate-semialdehyde dehydrogenase (EC 1.2.1.11). Genes: asd (SAMN04487894_104311, A0A1G6Q877)
  L-aspartate 4-semialdehyde + phosphate + NADP(+) = 4-phospho-L-aspartate + NADPH + H(+) [RHEA:24284]
Step 3 of 3: homoserine dehydrogenase (EC 1.1.1.3). Genes: SAMN04487894_101243 (A0A1G6IJI9)
  L-homoserine + NADP(+) = L-aspartate 4-semialdehyde + NADPH + H(+) [RHEA:15761]

Sub-pathway: L-methionine from L-homocysteine (MetH route)
Step 1 of 1: methionine synthase (EC 2.1.1.13). Genes: SAMN04487894_12443 (A0A1G7AP10)
  (6S)-5-methyl-5,6,7,8-tetrahydrofolate + L-homocysteine = (6S)-5,6,7,8-tetrahydrofolate + L-methionine [RHEA:11172]

Sub-pathway: O-acetyl-L-homoserine from L-homoserine
Step 1 of 1: homoserine O-acetyltransferase (EC 2.3.1.31). Genes: metXA (SAMN04487894_101244, A0A1G6IJJ1)
  L-homoserine + acetyl-CoA = O-acetyl-L-homoserine + CoA [RHEA:13701]
